Gluconeogenesis in Microbispora rosea

Class: Carbohydrate biosynthesis. Proteins placed by automatic annotation (unreviewed entries).

Member: phosphoenolpyruvate carboxykinase (GTP) (EC 4.1.1.32). Genes: pckG (SAMN05421833_104206, A0A1N6WHP2)
  oxaloacetate + GTP = phosphoenolpyruvate + GDP + CO2 [RHEA:10388]
Member: fructose-bisphosphatase (EC 3.1.3.11). Genes: SAMN05421833_104184 (A0A1N6WFC3), SAMN05421833_1371 (A0A1N7H4N2), SAMN05421833_13873 (A0A1N7H7H6), SAMN05421833_1461 (A0A1N7HE45), SAMN05421833_1695 (A0A1N7HKN5)
  beta-D-fructose 1,6-bisphosphate + H2O = beta-D-fructose 6-phosphate + phosphate [RHEA:11064]
Member: pyruvate, water dikinase (EC 2.7.9.2). Genes: SAMN05421833_13855 (A0A1N7H797)
  pyruvate + ATP + H2O = phosphoenolpyruvate + AMP + phosphate + 2 H(+) [RHEA:11364]
Member: triose-phosphate isomerase (EC 5.3.1.1). Genes: tpiA (SAMN05421833_13462, A0A1N7GZA3)
  D-glyceraldehyde 3-phosphate = dihydroxyacetone phosphate [RHEA:18585]
